1,6-anhydro-N-acetylmuramate degradation in Moraxella caprae

Class: Amino-sugar metabolism. Proteins placed by automatic annotation (unreviewed entries).

Member: anhydro-N-acetylmuramic acid kinase (EC 2.7.1.170). Genes: anmK (NCTC12877_01066, A0A378R2J5)
  1,6-anhydro-N-acetyl-beta-muramate + ATP + H2O = N-acetyl-D-muramate 6-phosphate + ADP + H(+) [RHEA:24952]
